Organism: Coffea canephora
Source: MapMan bin assignment (PLAZA 5.0)

Granule initiation (4):
Cc04_g03480, Cc06_g04310, Cc08_g00500, Cc11_g13580

Biosynthesis (18):
Cc02_g01480, Cc10_g11550, Cc02_g03610, Cc05_g09820, Cc10_g15670, Cc03_g16160, Cc05_g14070, Cc08_g00630, Cc07_g08000, Cc09_g01640, Cc08_g16970, Cc06_g05400, Cc03_g03330, Cc10_g02590, Cc02_g17340, Cc09_g09040, Cc07_g03430, Cc10_g00640

Degradation (25):
Cc01_g13760, Cc11_g15490, Cc02_g10470, Cc07_g04160, Cc10_g04170, Cc02_g10690, Cc03_g10000, Cc11_g12220, Cc07_g08710, Cc02_g37960, Cc03_g02380, Cc08_g01530, Cc02_g13830, Cc10_g00730, Cc03_g11750, Cc07_g02150, Cc06_g08480, Cc11_g13430, Cc10_g06640, Cc07_g04030, Cc06_g21270, Cc00_g17190, Cc10_g12920, Cc02_g05540, Cc05_g06110

MapMan bin: Carbohydrate metabolism > starch metabolism
Identifier: 3.2
Parent bin: Carbohydrate metabolism
Child terms with annotated genes: Carbohydrate metabolism > starch metabolism > granule initiation (4); Carbohydrate metabolism > starch metabolism > biosynthesis (18); Carbohydrate metabolism > starch metabolism > degradation (25)
